Polypeptide chain elongation in Rhodoluna lacicola

Class: Protein biosynthesis. Proteins placed by automatic annotation (unreviewed entries).

Other members. Genes: efp (Rhola_00007350, A0A060JMT3)
